A KEGG organism pathway
Organism: Bubalus kerabau (carabao) (Eukaryotes > Animals > Mammals > Artiodactyla)
Genes are placed on KEGG's reference pathway by orthology. The organism may not use every step.
Only part of this genome's gene assignments is listed here.

## Interactions and regulation (reference wiring, genes placed by orthology)
* Key: -> activation, -| inhibition, => induced expression, =| repressed expression, --- binding, -+- dissociation, ..> indirect effect, -/- lost interaction, ... state change.
* ATP -| TRPM4; ABCC8
* Calcium cation -> CAMK2G group (CAMK2G, CAMK2A, CAMK2D, CAMK2B)
* ADCYAP1 -> ADCYAP1R1
* ADCYAP1R1 -> GNA11/129650163 [GNAQ]
* GNA11/129650163 [GNAQ] -> PLCB2 group (PLCB2, PLCB1, PLCB4, PLCB3)
* PLCB2 group -> D-myo-Inositol 1,4,5-trisphosphate; Diacylglycerol
* Diacylglycerol -> PRKCA/PRKCB/PRKCG
* ADCY1 group (ADCY1, ADCY2, ADCY3, ADCY4, ADCY5, ADCY6, ADCY7, ADCY8, ADCY9) -> 3',5'-Cyclic AMP
* 3',5'-Cyclic AMP -> PRKACA/PRKACB; RAPGEF4
* PRKACA/PRKACB -> CREB1 group (CREB1, ATF2, ATF4, CREB3L1, CREB3L3, CREB3, CREB3L4, CREB3L2, CREB5, ATF6B, 129630924 [ATF4]); CACNA1C group (CACNA1C, CACNA1D, CACNA1F, CACNA1S); PDX1
* PRKACA/PRKACB -| ABCC8
* PDX1 => INS
* CREB1 group => INS
* RAPGEF4 -> the complex of RIMS2 + PCLO; RYR2
* RAPGEF4 -| ABCC8
* the complex of RIMS2 + PCLO -> RAB3A
* CCK -> CCKAR
* CCKAR -> GNA11/129650163 [GNAQ]
* Acetylcholine -> CHRM3
* CHRM3 -> GNA11/129650163 [GNAQ]
* Fatty acid -> FFAR1
* FFAR1 -> GNA11/129650163 [GNAQ]

## Genes
* FXYD2 (129628748): sodium/potassium-transporting ATPase subunit gamma (FXYD domain-containing ion transport regulator 2) [K01538]
* ATP1B4 (129638563): sodium/potassium-transporting ATPase subunit beta [K01540]
* ATP1B3 (129644099): sodium/potassium-transporting ATPase subunit beta [K01540]
* ATP1B2 (129651323): sodium/potassium-transporting ATPase subunit beta [K01540]
* ATP1B1 (129652991): sodium/potassium-transporting ATPase subunit beta [K01540]
* PRKCA (129648527): classical protein kinase C alpha type [K02677; EC 2.7.11.13]
* CHRM3 (129658142): muscarinic acetylcholine receptor M3 [K04131]
* CCKAR (129657196): cholecystokinin A receptor [K04194]
* FFAR1 (129632156): free fatty acid receptor 1 [K04325]
* PRKACA (129624783): protein kinase A [K04345; EC 2.7.11.11]
* PRKACB (129655220): protein kinase A [K04345; EC 2.7.11.11]
* RAPGEF4 (129646286): Rap guanine nucleotide exchange factor 4 [K04351]
* 129630924: cyclic AMP-dependent transcription factor ATF-4 [K04374]
* ATF4 (129642326): cyclic AMP-dependent transcription factor ATF-4 [K04374]
* ATF2 (129646261): cyclic AMP-dependent transcription factor ATF-2 [K04450]
* CAMK2G (129620295): calcium/calmodulin-dependent protein kinase (CaM kinase) II [K04515; EC 2.7.11.17]
* CAMK2A (129635498): calcium/calmodulin-dependent protein kinase (CaM kinase) II [K04515; EC 2.7.11.17]
* CAMK2D (129657636): calcium/calmodulin-dependent protein kinase (CaM kinase) II [K04515; EC 2.7.11.17]
* CAMK2B (129659392): calcium/calmodulin-dependent protein kinase (CaM kinase) II [K04515; EC 2.7.11.17]
* INS (129653550): insulin [K04526]
* STX1A (129637825): syntaxin 1A [K04560]
* ADCYAP1R1 (129658568): pituitary adenylate cyclase-activating polypeptide type I receptor [K04587]
* 129650163: guanine nucleotide-binding protein G(q) subunit alpha [K04634]
* GNA11 (129627878): guanine nucleotide-binding protein subunit alpha-11 [K04635]
* CACNA1C (129643327): voltage-dependent calcium channel L type alpha-1C [K04850]
* CACNA1D (129635052): voltage-dependent calcium channel L type alpha-1D [K04851]
* CACNA1F (129640370): voltage-dependent calcium channel L type alpha-1F [K04853]
* CACNA1S (129653463): voltage-dependent calcium channel L type alpha-1S [K04857]
* KCNMB1 (129632813): potassium large conductance calcium-activated channel subfamily M beta member 1 [K04937]
* KCNMB2 (129643855): potassium large conductance calcium-activated channel subfamily M beta member 2 [K04938]
* KCNMB3 (129643850): potassium large conductance calcium-activated channel subfamily M beta member 3 [K04939]
* KCNN1 (129623685): potassium intermediate/small conductance calcium-activated channel subfamily N member 1 [K04942]
* KCNN2 (129620800): potassium intermediate/small conductance calcium-activated channel subfamily N member 2 [K04943]
* KCNN3 (129654669): potassium intermediate/small conductance calcium-activated channel subfamily N member 3 [K04944]
* KCNN4 (129630926): potassium intermediate/small conductance calcium-activated channel subfamily N member 4 [K04945]
* RYR2 (129658082): ryanodine receptor 2 [K04962]
* TRPM4 (129631649): transient receptor potential cation channel subfamily M member 4 [K04979]
* KCNJ11 (129628887): potassium inwardly-rectifying channel subfamily J member 11 [K05004]
* ABCC8 (129628888): ATP-binding cassette subfamily C (CFTR/MRP) member 8 [K05032]
* CCK (129634976): cholecystokinin [K05226]
* GIP (129651281): gastric inhibitory polypeptide [K05258]
* GCG (129647710): glucagon [K05259]
* ADCYAP1 (129636083): pituitary adenylate cyclase-activating polypeptide [K05262]
* PLCB2 (129621219): phosphatidylinositol phospholipase C, beta [K05858; EC 3.1.4.11]
* PLCB1 (129625261): phosphatidylinositol phospholipase C, beta [K05858; EC 3.1.4.11]
* PLCB4 (129625265): phosphatidylinositol phospholipase C, beta [K05858; EC 3.1.4.11]
* PLCB3 (129652380): phosphatidylinositol phospholipase C, beta [K05858; EC 3.1.4.11]
* CREB1 (129646699): cyclic AMP-responsive element-binding protein 1 [K05870]
* SLC2A1 (129655580): MFS transporter, SP family, solute carrier family 2 (facilitated glucose transporter), member 1 [K07299]
* SLC2A2 (129644927): MFS transporter, SP family, solute carrier family 2 (facilitated glucose transporter), member 2 [K07593]
* PDX1 (129624114): insulin promoter factor 1 [K07594]
* RAB3A (129623663): Ras-related protein Rab-3A [K07882]
* ADCY1 (129659379): adenylate cyclase 1 [K08041; EC 4.6.1.1]
* ADCY2 (129633165): adenylate cyclase 2 [K08042; EC 4.6.1.1]
* ADCY3 (129623391): adenylate cyclase 3 [K08043; EC 4.6.1.1]
* ADCY4 (129621022): adenylate cyclase 4 [K08044; EC 4.6.1.1]
* ADCY5 (129643624): adenylate cyclase 5 [K08045; EC 4.6.1.1]
* ADCY6 (129653060): adenylate cyclase 6 [K08046; EC 4.6.1.1]
* ADCY7 (129632329): adenylate cyclase 7 [K08047; EC 4.6.1.1]
* ADCY8 (129626579): adenylate cyclase 8 [K08048; EC 4.6.1.1]
* ADCY9 (129638001): adenylate cyclase 9 [K08049; EC 4.6.1.1]
* CREB5 (129659281): cyclic AMP-responsive element-binding protein 5 [K09047]
* CREB3L1 (129627625): cyclic AMP-responsive element-binding protein 3 [K09048]
* CREB3L3 (129642077): cyclic AMP-responsive element-binding protein 3 [K09048]
* CREB3 (129650223): cyclic AMP-responsive element-binding protein 3 [K09048]
* CREB3L4 (129654705): cyclic AMP-responsive element-binding protein 3 [K09048]
* CREB3L2 (129659554): cyclic AMP-responsive element-binding protein 3 [K09048]
* ATF6B (129645770): cyclic AMP-dependent transcription factor ATF-6 beta [K09049]
* GCK (129658346): glucokinase [K12407; EC 2.7.1.2]
* VAMP2 (129649312): vesicle-associated membrane protein 2 [K13504]
* RIMS2 (129626980): regulating synaptic membrane exocytosis protein 2 [K15297]
* PCLO (129659053): protein piccolo [K16882]
* SNAP25 (129625272): synaptosomal-associated protein 25 [K18211]
* PRKCB (129637479): classical protein kinase C beta type [K19662; EC 2.7.11.13]
* PRKCG (129630740): classical protein kinase C gamma type [K19663; EC 2.7.11.13]

This pathway is Insulin secretion - Bubalus kerabau (carabao).
KEGG pathway bke04911
Class: Organismal Systems > Endocrine system

Pancreatic beta cells are specialised endocrine cells that continuously sense the levels of blood sugar and other fuels and, in response, secrete insulin to maintain normal fuel homeostasis. Glucose-induced insulin secretion and its potentiation constitute the principal mechanism of insulin release. Glucose is transported by the glucose transporter (GLUT) into the pancreatic beta-cell. Metabolism of glucose generates ATP, which inhibits ATP-sensitive K+ channels and causes voltage-dependent Ca2+ influx. Elevation of [Ca2+]i triggers exocytotic release of insulin granules. Insulin secretion is further regulated by several hormones and neurotransmitters. Peptide hormones, such as glucagon-like peptide 1 (GLP-1), increase cAMP levels and thereby potentiate insulin secretion via the combined action of PKA and Epac2. Achetylcholine (ACh), a major parasympathetic neurotransmitter, binds to Gq-coupled receptors and activates phospholipase C- (PLC-), and the stimulatory effects involve activation of protein kinase C (PKC), which stimulates exocytosis. In addition, ACh mobilizes intracellular Ca2+ by activation of IP3 receptors.
